Organism: Alsobacter soli. Proteins placed by automatic annotation (unreviewed entries).

Sub-pathway: acetoacetate and fumarate from L-phenylalanine
Step 1 of 6: phenylalanine 4-monooxygenase (EC 1.14.16.1). Genes: SLNSH_02050 (A0A2T1HY43)
  (6R)-L-erythro-5,6,7,8-tetrahydrobiopterin + L-phenylalanine + O2 = (4aS,6R)-4a-hydroxy-L-erythro-5,6,7,8-tetrahydrobiopterin + L-tyrosine [RHEA:20273]

Pathway: L-phenylalanine degradation (amino-acid degradation) in Alsobacter soli.
